Organism: Nocardiopsis gilva YIM 90087. Proteins placed by automatic annotation (unreviewed entries).

Member: coproporphyrinogen III oxidase (coproporphyrin-forming) (EC 1.3.3.15). Genes: hemG (CDO52_17915, A0A223S8H7)
  coproporphyrinogen III + 3 O2 = coproporphyrin III + 3 H2O2 [RHEA:43436]
Member: coproporphyrin ferrochelatase (EC 4.99.1.9). Genes: cpfC (CDO52_18310, A0A223S8P5)
  Fe-coproporphyrin III + 2 H(+) = coproporphyrin III + Fe(2+) [RHEA:49572]

Pathway: protoheme biosynthesis (porphyrin-containing compound metabolism) in Nocardiopsis gilva YIM 90087.
